Organism: Manihot esculenta
Source: MapMan bin assignment (MapMan store resource 540)

Proton:monovalent cation antiporter (25):
LOC110601656, LOC110604374, LOC110605772, LOC110606321, LOC110608777, LOC110608924, LOC110618838, LOC110619091, LOC110619860, LOC110622207, LOC110623302, LOC110624357, LOC110624367, LOC110624951, LOC110625717, LOC110626115, LOC110626348, LOC110626349, LOC110626384, LOC110627673, LOC110629219, LOC110629425, manes.03g108600, manes.03g108700, manes.03g108800

Proton:potassium cation antiporter (6):
- LOC110615892 (K(+) efflux antiporter 2, chloroplastic)
- LOC110600104 (K(+) efflux antiporter 5)
- LOC110603137 (K(+) efflux antiporter 4)
- LOC110625008 (K(+) efflux antiporter 3, chloroplastic)
- LOC110612261 (K(+) efflux antiporter 4)
- LOC110603791 (K(+) efflux antiporter 6)

MapMan bin: Solute transport > carrier-mediated transport > CPA superfamily > CPA-2 family
Identifier: 24.2.8.2
Parent bin: Solute transport > carrier-mediated transport > CPA superfamily
Child terms with annotated genes: Solute transport > carrier-mediated transport > CPA superfamily > CPA-2 family > proton:monovalent cation antiporter (CHX) (25); Solute transport > carrier-mediated transport > CPA superfamily > CPA-2 family > proton:potassium cation antiporter (KEA) (6)
